Purine nucleoside salvage in Blastococcus mobilis

Class: Purine metabolism. Proteins placed by automatic annotation (unreviewed entries).

Member: purine-nucleoside phosphorylase (EC 2.4.2.1). Genes: SAMN06272737_11332 (A0A238XEW7)
  a purine 2'-deoxy-D-ribonucleoside + phosphate = a purine nucleobase + 2-deoxy-alpha-D-ribose 1-phosphate [RHEA:36431]
